16S rRNA modification in Methylomonas methanica MC09

Genome GCF_000214665.1 (Gammaproteobacteria); 12 of 16 orthologous groups present.

- RsmA, 16S rRNA A1518 and A1519 N6-dimethyltransferase RsmA/KsgA/DIM1 (COG0030; EC 2.1.1.182): METME_RS20165 (WP_013820586.1, 263 aa)
  adenosine(1518)/adenosine(1519) in 16S rRNA + 4 S-adenosyl-L-methionine = N(6)-dimethyladenosine(1518)/N(6)-dimethyladenosine(1519) in 16S rRNA + 4 S-adenosyl-L-homocysteine + 4 H(+)
- RsmB, 16S rRNA C967 or C1407 C5-methylase, RsmB/RsmF family (COG0144; EC 2.1.1.176): METME_RS17590 (WP_013820098.1, 431 aa)
  cytidine(967) in 16S rRNA + S-adenosyl-L-methionine = 5-methylcytidine(967) in 16S rRNA + S-adenosyl-L-homocysteine + H(+)
- RsmC, 16S rRNA G1207 or 23S rRNA G1835 methylase RsmC/RlmG (COG2813; EC 2.1.1.172;EC 2.1.1.174): METME_RS17465 (WP_013820075.1, 378 aa)
  guanosine(1207) in 16S rRNA + S-adenosyl-L-methionine = N(2)-methylguanosine(1207) in 16S rRNA + S-adenosyl-L-homocysteine + H(+); guanosine(1835) in 23S rRNA + S-adenosyl-L-methionine = N(2)-methylguanosine(1835) in 23S rRNA + S-adenosyl-L-homocysteine + H(+)
- RsmD, 16S rRNA G966 N2-methylase RsmD (COG0742; EC 2.1.1.171): METME_RS20705 (WP_013820692.1, 183 aa)
  guanosine(966) in 16S rRNA + S-adenosyl-L-methionine = N(2)-methylguanosine(966) in 16S rRNA + S-adenosyl-L-homocysteine + H(+)
- RsmE, 16S rRNA U1498 N3-methylase RsmE (COG1385; EC 2.1.1.193): METME_RS03805 (WP_013817473.1, 242 aa)
  uridine(1498) in 16S rRNA + S-adenosyl-L-methionine = N(3)-methyluridine(1498) in 16S rRNA + S-adenosyl-L-homocysteine + H(+)
- RsmG, 16S rRNA G527 N7-methylase RsmG (COG0357; EC 2.1.1.170): METME_RS22620 (WP_013821068.1, 208 aa)
  guanosine(527) in 16S rRNA + S-adenosyl-L-methionine = N(7)-methylguanosine(527) in 16S rRNA + S-adenosyl-L-homocysteine
- RmsH, 16S rRNA C1402 N4-methylase RsmH (COG0275; EC 2.1.1.199): METME_RS01290 (WP_013816989.1, 309 aa), METME_RS13075 (WP_013819222.1, 191 aa)
  cytidine(1402) in 16S rRNA + S-adenosyl-L-methionine = N(4)-methylcytidine(1402) in 16S rRNA + S-adenosyl-L-homocysteine + H(+)
- RsmI, 16S rRNA C1402 (ribose-2'-O) methylase RsmI (COG0313; EC 2.1.1.198): METME_RS22820 (WP_013821111.1, 283 aa)
  cytidine(1402) in 16S rRNA + S-adenosyl-L-methionine = 2'-O-methylcytidine(1402) in 16S rRNA + S-adenosyl-L-homocysteine + H(+)
- RimM, 16S rRNA maturation factor RimM (COG0806): METME_RS19910 (WP_238527388.1, 149 aa)
- RsuA, 16S rRNA U516 or 23S rRNA U2605 pseudouridylate synthase RsuA (COG1187; EC 5.4.99.19): METME_RS10910 (WP_081470859.1, 249 aa)
  uridine(516) in 16S rRNA = pseudouridine(516) in 16S rRNA
- YbeY, 16S rRNA maturation RNase YbeY (COG0319): METME_RS07555 (WP_013818184.1, 153 aa)
- RlmE, 16S rRNA U1369 methylase RlmE/FtsJ (COG0293): METME_RS16510 (WP_013819891.1, 205 aa)
Not found in this genome: IMP4 (COG2136), Nop10 (COG2260), Tsr3 (COG2042), GAR1 (COG3277)
